MapMan bin: Amino acid metabolism > biosynthesis > pyruvate family > pyruvate-derived amino acids > acetolactate synthase complex
Species: Triticum turgidum
Database: MapMan bin assignment (PLAZA 5.0)
Identifier: 4.1.3.2.1
Parent bin: Amino acid metabolism > biosynthesis > pyruvate family > pyruvate-derived amino acids
Child terms with annotated genes: Amino acid metabolism > biosynthesis > pyruvate family > pyruvate-derived amino acids > acetolactate synthase complex > catalytic subunit (3); Amino acid metabolism > biosynthesis > pyruvate family > pyruvate-derived amino acids > acetolactate synthase complex > regulatory subunit (3)

Amino acid metabolism > biosynthesis > pyruvate family > pyruvate-derived amino acids > acetolactate synthase complex > catalytic subunit (3):
TRITD6Bv1G021150, TRITD6Av1G180980, TRITD6Bv1G170570

Amino acid metabolism > biosynthesis > pyruvate family > pyruvate-derived amino acids > acetolactate synthase complex > regulatory subunit (3):
TRITD4Bv1G029580 TRITD6Bv1G129790 TRITD4Av1G173980
